Organism: Pseudoscardovia suis. Proteins placed by automatic annotation (unreviewed entries).

Sub-pathway: L-tryptophan from chorismate
Step 2 of 5: anthranilate phosphoribosyltransferase (EC 2.4.2.18). Genes: trpD (PSSU_1499, A0A261ES61)
  N-(5-phospho-beta-D-ribosyl)anthranilate + diphosphate = 5-phospho-alpha-D-ribose 1-diphosphate + anthranilate [RHEA:11768]
Step 5 of 5: tryptophan synthase (EC 4.2.1.20). Genes: trpA (PSSU_1438, A0A261ERY3)
  (1S,2R)-1-C-(indol-3-yl)glycerol 3-phosphate + L-serine = D-glyceraldehyde 3-phosphate + L-tryptophan + H2O [RHEA:10532]
Step 5 of 5: tryptophan synthase (EC 4.2.1.20); indole-3-glycerol-phosphate synthase (EC 4.1.1.48). Genes: trpC (PSSU_1439, A0A261ES02)
  (1S,2R)-1-C-(indol-3-yl)glycerol 3-phosphate + L-serine = D-glyceraldehyde 3-phosphate + L-tryptophan + H2O [RHEA:10532]
  1-(2-carboxyphenylamino)-1-deoxy-D-ribulose 5-phosphate + H(+) = (1S,2R)-1-C-(indol-3-yl)glycerol 3-phosphate + CO2 + H2O [RHEA:23476]

Pathway: L-tryptophan biosynthesis (amino-acid biosynthesis) in Pseudoscardovia suis.
